Isoleucine, leucine, valine biosynthesis in Jeongeupia USM3

Genome GCF_001808185.1 (Betaproteobacteria); 11 of 11 orthologous groups present.

- IlvA, Threonine deaminase (COG1171; EC 4.3.1.19): BJP62_RS12250 (WP_070529969.1, 507 aa)
- IlvB, Acetolactate synthase large subunit (COG0028; EC 2.2.1.6): BJP62_RS07090 (WP_236943677.1, 386 aa), BJP62_RS09185 (WP_070529205.1, 588 aa), BJP62_RS17955 (WP_083300764.1, 179 aa)
- IlvH, Acetolactate synthase small subunit (COG0440; EC 2.2.1.6): BJP62_RS09190 (WP_070529208.1, 163 aa)
- IlvC, Ketol-acid reductoisomerase (COG0059; EC 1.1.1.86): BJP62_RS09195 (WP_070532545.1, 338 aa)
- IlvD, Dihydroxyacid dehydratase (COG0129; EC 4.2.1.9): BJP62_RS14215 (WP_070530617.1, 618 aa), BJP62_RS16305 (WP_070531372.1, 608 aa)
- LeuA, Isopropylmalate synthase (COG0119; EC 2.3.3.13): BJP62_RS09255 (WP_070529230.1, 596 aa)
- LeuC, 3-isopropylmalate dehydratase large subunit (COG0065; EC 4.2.1.33): BJP62_RS01000 (WP_070525638.1, 469 aa)
- LeuD, 3-isopropylmalate dehydratase small subunit (COG0066; EC 4.2.1.33): BJP62_RS01010 (WP_070525642.1, 212 aa)
- IlvE, Branched-chain amino acid aminotransferase (COG0115; EC 2.6.1.42): BJP62_RS06600 (WP_070528095.1, 307 aa), BJP62_RS06765 (WP_070528147.1, 291 aa), BJP62_RS08540 (WP_070528933.1, 293 aa)
- AspB, Alanine aminotransferase (COG0436; EC 2.6.1.2): BJP62_RS02350 (WP_070526098.1, 395 aa), BJP62_RS06550 (WP_070528066.1, 543 aa), BJP62_RS07205 (WP_070528322.1, 409 aa), BJP62_RS16470 (WP_070531459.1, 392 aa)
- TyrB, Aromatic amino acid transferase (COG1448; EC 2.6.1.57): BJP62_RS09325 (WP_070529256.1, 397 aa)
